# Glycerolipid metabolism - Parasphingopyxis sp. CP4
KEGG pathway parp00561
Organism: Parasphingopyxis sp. CP4 (Prokaryotes > Bacteria > Alphaproteobacteria > Parasphingopyxis)
Derived from the reference map by orthology, which does not show that the pathway is active here.
Only part of this genome's gene assignments is listed here.
Class: Metabolism > Lipid metabolism

Reactions:
* 1-Acyl-sn-glycerol 3-phosphate => Phosphatidate. Phosphatidate + CoA <=> 1-Acyl-sn-glycerol 3-phosphate + Acyl-CoA (R02241, EC 2.3.1.51). Catalysed by 1-acyl-sn-glycerol-3-phosphate acyltransferase: HFP51_11085.
* 1,2-Diacyl-sn-glycerol => Triacylglycerol. Triacylglycerol + CoA <=> 1,2-Diacyl-sn-glycerol + Acyl-CoA (R02251, EC 2.3.1.20). Catalysed by wax synthase / diacylglycerol O-acyltransferase: HFP51_00260.
* UDP-glucose => UDP-6-sulfoquinovose. UDP-glucose + Sulfite <=> UDP-6-sulfoquinovose + H2O (R05775, EC 3.13.1.1). Catalysed by UDP-sulfoquinovose synthase: HFP51_01200, HFP51_12800.
* Glycerol => sn-Glycerol 3-phosphate. ATP + Glycerol <=> ADP + sn-Glycerol 3-phosphate (R00847, EC 2.7.1.30). Catalysed by glycerol kinase: glpK (HFP51_06390).
* Acyl phosphate + sn-Glycerol 3-phosphate => 1-Acyl-sn-glycerol 3-phosphate. Acyl phosphate + sn-Glycerol 3-phosphate <=> 1-Acyl-sn-glycerol 3-phosphate + Orthophosphate (R12241, EC 2.3.1.275). Catalysed by acyl phosphate:glycerol-3-phosphate acyltransferase: plsY (HFP51_05880).
* Digalactosyl-diacylglycerol => 1,2-Diacyl-3-beta-D-galactosyl-sn-glycerol. Digalactosyl-diacylglycerol + H2O <=> 1,2-Diacyl-3-beta-D-galactosyl-sn-glycerol + D-Galactose (R04470, EC 3.2.1.22). Catalysed by alpha-galactosidase: HFP51_07360.
* 1,2-Diacyl-sn-glycerol => 1,2-Diacyl-3-alpha-D-glucosyl-sn-glycerol. UDP-glucose + 1,2-Diacyl-sn-glycerol <=> UDP + 1,2-Diacyl-3-alpha-D-glucosyl-sn-glycerol (R10850, EC 2.4.1.337). Catalysed by 1,2-diacylglycerol 3-alpha-glucosyltransferase/glucuronosyltransferase: HFP51_02105.
* D-Glyceraldehyde <=> D-Glycerate. D-Glyceraldehyde + NAD+ + H2O <=> D-Glycerate + NADH + H+ (R01752, EC 1.2.1.3). Catalysed by aldehyde dehydrogenase (NAD+): HFP51_01500.
* Acyl-[acyl-carrier protein] => Acyl phosphate. Acyl-[acyl-carrier protein] + Orthophosphate <=> Acyl phosphate + Acyl-carrier protein (R12240, EC 2.3.1.274). Catalysed by phosphate acyltransferase: plsX (HFP51_09230).
